Organism: Vibrio azureus NBRC 104587. Proteins placed by automatic annotation (unreviewed entries).

Member: chorismate lyase (EC 4.1.3.40). Genes: ubiC (VAZ01S_082_00140, U3AV40)
  chorismate = 4-hydroxybenzoate + pyruvate [RHEA:16505]
Member: 4-hydroxybenzoate polyprenyltransferase (EC 2.5.1.39). Genes: ubiA (VAZ01S_082_00130, U3C8B0)
  all-trans-octaprenyl diphosphate + 4-hydroxybenzoate = 4-hydroxy-3-(all-trans-octaprenyl)benzoate + diphosphate [RHEA:27782]
Member: 2-methoxy-6-polyprenyl-1,4-benzoquinol methylase (EC 2.1.1.201); demethylmenaquinone methyltransferase (EC 2.1.1.163). Genes: ubiE (VAZ01S_065_00220, U3CFX6)
  a 2-methoxy-6-(all-trans-polyprenyl)benzene-1,4-diol + S-adenosyl-L-methionine = a 5-methoxy-2-methyl-3-(all-trans-polyprenyl)benzene-1,4-diol + S-adenosyl-L-homocysteine + H(+) [RHEA:28286]
  a 2-demethylmenaquinol + S-adenosyl-L-methionine = a menaquinol + S-adenosyl-L-homocysteine + H(+) [RHEA:42640]
Member: 3-demethylubiquinol 3-O-methyltransferase (EC 2.1.1.64); 2-polyprenyl-6-hydroxyphenol methylase (EC 2.1.1.222). Genes: ubiG (VAZ01S_024_00150, U3CAD7)
  a 3-demethylubiquinol + S-adenosyl-L-methionine = a ubiquinol + S-adenosyl-L-homocysteine + H(+) [RHEA:44380]
  a 3-(all-trans-polyprenyl)benzene-1,2-diol + S-adenosyl-L-methionine = a 2-methoxy-6-(all-trans-polyprenyl)phenol + S-adenosyl-L-homocysteine + H(+) [RHEA:31411]
Other members. Genes: ubiU (VAZ01S_010_00230, U3AKT1), ubiT (VAZ01S_010_00250, U3AM52), visC (VAZ01S_046_00150, U3AS13), ubiB (VAZ01S_065_00240, U3ATX7), ubiD (VAZ01S_078_00270, U3AUT5), ubiK (VAZ01S_064_00030, U3AVA9), ubiV (VAZ01S_010_00220, U3BYJ5), ubiH (VAZ01S_046_00140, U3C543), ubiJ (VAZ01S_065_00230, U3C739), ubiF (VAZ01S_072_00130, U3C7K7)

Pathway: ubiquinone biosynthesis (cofactor biosynthesis) in Vibrio azureus NBRC 104587.
